Organism: Marchantia polymorpha
Source: MapMan bin assignment (MapMan store resource 538)

Genes assigned to this bin (1):
- mapoly0151s0003

MapMan bin: Vesicle trafficking > multi-pathway trafficking regulation > vesicle tethering > RAB-GTPase membrane association > RAB-GTPase geranylgeranyltransferase (RGT) complex > subunit alpha
Identifier: 22.5.2.4.1.1
Parent bin: Vesicle trafficking > multi-pathway trafficking regulation > vesicle tethering > RAB-GTPase membrane association > RAB-GTPase geranylgeranyltransferase (RGT) complex
